Pathway: Phagosome - Podospora pseudopauciseta
KEGG pathway ppsp04145
Organism: Podospora pseudopauciseta (Eukaryotes > Fungi > Ascomycetes > Sordariomycetes)
The steps and any description are KEGG's general ones. This genome's genes are matched to them by orthology.
Only part of this genome's gene assignments is listed here.
Class: Cellular Processes > Transport and catabolism

Phagocytosis is the process of taking in relatively large particles by a cell, and is a central mechanism in the tissue remodeling, inflammation, and defense against infectious agents. A phagosome is formed when the specific receptors on the phagocyte surface recognize ligands on the particle surface. After formation, nascent phagosomes progressively acquire digestive characteristics. This maturation of phagosomes involves regulated interaction with the other membrane organelles, including recycling endosomes, late endosomes and lysosomes. The fusion of phagosomes and lysosomes releases toxic products that kill most bacteria and degrade them into fragments. However, some bacteria have strategies to escape the bactericidal mechanisms associated with phagocytosis and survive within host phagocytes.

Interactions and regulation (reference wiring, genes placed by orthology):
Key: -> activation, -| inhibition, => induced expression, =| repressed expression, --- binding, -+- dissociation, ..> indirect effect, -/- lost interaction, ... state change.
YPT52 --- VPS34
the complex of DYN1 + GTP14 --- the complex of TUB1_1/TUB1_2 + TUB2
TUB1_1/TUB1_2 --- TUB2

Genes:
VPS34 (QC763_120030): phosphatidylinositol 3-kinase [K00914; EC 2.7.1.137]
MDM12_1 (QC763_102720): 1-phosphatidylinositol-3-phosphate 5-kinase [K00921; EC 2.7.1.150]
PHO8 (QC763_707340): alkaline phosphatase [K01077; EC 3.1.3.1]
VMA13 (QC763_113520): V-type H+-transporting ATPase subunit H [K02144]
VMA1 (QC763_206150): V-type H+-transporting ATPase subunit A [K02145; EC 7.1.2.2]
VMA6 (QC763_604920): V-type H+-transporting ATPase subunit d [K02146]
VMA2 (QC763_307550): V-type H+-transporting ATPase subunit B [K02147]
VMA5 (QC763_112780): V-type H+-transporting ATPase subunit C [K02148]
VMA8 (QC763_602180): V-type H+-transporting ATPase subunit D [K02149]
VMA4 (QC763_119250): V-type H+-transporting ATPase subunit E [K02150]
VMA7 (QC763_303840): V-type H+-transporting ATPase subunit F [K02151]
VMA10 (QC763_401680): V-type H+-transporting ATPase subunit G [K02152]
VMA9 (QC763_603601): V-type H+-transporting ATPase subunit e [K02153]
VPH1 (QC763_604180): V-type H+-transporting ATPase subunit a [K02154]
QC763_708320: uncharacterized protein [K02155]
vma16 (QC763_601870): V-type H+-transporting ATPase 21kDa proteolipid subunit [K03661]
RO3 (QC763_603870): dynactin 1 [K04648]
TUB1_1 (QC763_103600): tubulin alpha [K07374]
TUB1_2 (QC763_310220): tubulin alpha [K07374]
TUB2 (QC763_407630): tubulin beta [K07375]
YPT52 (QC763_101540): Ras-related protein Rab-5B [K07888]
GTP14 (QC763_203480): Ras-related protein Rab-7A [K07897; EC 3.6.5.2]
VPS15 (QC763_601830): phosphoinositide-3-kinase, regulatory subunit 4 [K08333; EC 2.7.11.1]
atg6 (QC763_111020): beclin [K08334]
atg12 (QC763_407460): ubiquitin-like protein ATG12 [K08336]
ATG7 (QC763_201770): ubiquitin-like modifier-activating enzyme ATG7 [K08337]
ATG5 (QC763_200160): autophagy-related protein 5 [K08339]
ATG8 (QC763_305250): GABA(A) receptor-associated protein [K08341]
ATG4 (QC763_505430): cysteine protease ATG4 [K08342; EC 3.4.22.-]
ATG3 (QC763_120610): ubiquitin-like-conjugating enzyme ATG3 [K08343]
SEC22 (QC763_205670): vesicle transport protein SEC22 [K08517]
SBH1 (QC763_103880): protein transport protein SEC61 subunit beta [K09481]
MRL1 (QC763_703220): cation-dependent mannose-6-phosphate receptor [K10089]
DYN1 (QC763_123110): dynein cytoplasmic 1 heavy chain [K10413]
DYN2 (QC763_104370): dynein light chain LC8-type [K10418]
QC763_407940: hypothetical protein [K10428]
SEC61 (QC763_206490): protein transport protein SEC61 subunit alpha [K10956]
VPS27 (QC763_406560): hepatocyte growth factor-regulated tyrosine kinase substrate [K12182]
ARP1 (QC763_212470): centractin [K16575]
VPS11 (QC763_309790): vacuolar protein sorting-associated protein 11 [K20179]
vps16 (QC763_706430): vacuolar protein sorting-associated protein 16 [K20180]
PEP3 (QC763_708330): vacuolar protein sorting-associated protein 18 [K20181]
VPS33 (QC763_109390): vacuolar protein sorting-associated protein 33A [K20182]
VAM6 (QC763_0052730): Vam6/Vps39-like protein vacuolar protein sorting-associated protein 39 [K20183]
VPS41 (QC763_502070): vacuolar protein sorting-associated protein 41 [K20184]
MON1 (QC763_110180): vacuolar fusion protein MON1 [K20195]
QC763_100180: hypothetical protein [K21249]
